A KEGG organism pathway
Organism: Streptomyces buecherae (Prokaryotes > Bacteria > Actinomycetota > Streptomyces)
The steps and any description are KEGG's general ones. This genome's genes are matched to them by orthology.

Reactions:
- Octaketide bicyclic intermediate => (S)-Chiral alcohol. Octaketide bicyclic intermediate + NADPH + H+ <=> (S)-Chiral alcohol + NADP+ (R09306, EC 1.1.1.-). Catalysed by ketoreductase RED1: H7H31_14990.
- (S)-Chiral alcohol <=> (S)-Hemiketal (R09307). Catalysed by ketoreductase RED1: H7H31_14990.
- (S)-Hemiketal => (S)-DNPA. (S)-Hemiketal <=> (S)-DNPA + H2O (R09308, EC 4.2.1.-). Catalysed by ketoreductase RED1: H7H31_14990.
- 7,9,12-Octaketide intermediate 3 => Octaketide bicyclic intermediate. 7,9,12-Octaketide intermediate 3 <=> Octaketide bicyclic intermediate + H2O (R09305, EC 4.-.-.-). Catalysed by cyclase: H7H31_05175.

Other genes on the map:
- H7H31_23750: flavin reductase [K21297; EC 1.5.1.36]

This pathway is Biosynthesis of type II polyketide products - Streptomyces buecherae.
KEGG pathway sby01057
Class: Metabolism > Metabolism of terpenoids and polyketides
